Coenzyme metabolism > iron-sulfur cluster assembly machinery > plastidial SUF system > transfer phase
Pisum sativum, MapMan bin assignment (PLAZA 5.0)

Identifier: 7.11.1.2
Parent bin: Coenzyme metabolism > iron-sulfur cluster assembly machinery > plastidial SUF system
Child terms with annotated genes: Coenzyme metabolism > iron-sulfur cluster assembly machinery > plastidial SUF system > transfer phase > scaffold protein (SUF-A) (1); Coenzyme metabolism > iron-sulfur cluster assembly machinery > plastidial SUF system > transfer phase > scaffold protein (NFU1/2/3) (3); Coenzyme metabolism > iron-sulfur cluster assembly machinery > plastidial SUF system > transfer phase > scaffold protein (HCF101) (1); Coenzyme metabolism > iron-sulfur cluster assembly machinery > plastidial SUF system > transfer phase > assembly factor (IBA57) (1); Coenzyme metabolism > iron-sulfur cluster assembly machinery > plastidial SUF system > transfer phase > redox-dependent regulator (BolA4) (1); Coenzyme metabolism > iron-sulfur cluster assembly machinery > plastidial SUF system > transfer phase > redox-dependent regulator (BolA2) (1)

Coenzyme metabolism > iron-sulfur cluster assembly machinery > plastidial SUF system > transfer phase > scaffold protein (SUF-A) (1):
Psat7g050640

Coenzyme metabolism > iron-sulfur cluster assembly machinery > plastidial SUF system > transfer phase > scaffold protein (NFU1/2/3) (3):
Psat1g146960, Psat1g223440, Psat3g019000

Coenzyme metabolism > iron-sulfur cluster assembly machinery > plastidial SUF system > transfer phase > scaffold protein (HCF101) (1):
Psat1g039560

Coenzyme metabolism > iron-sulfur cluster assembly machinery > plastidial SUF system > transfer phase > assembly factor (IBA57) (1):
Psat7g062040

Coenzyme metabolism > iron-sulfur cluster assembly machinery > plastidial SUF system > transfer phase > redox-dependent regulator (BolA4) (1):
- Psat6g101920

Coenzyme metabolism > iron-sulfur cluster assembly machinery > plastidial SUF system > transfer phase > redox-dependent regulator (BolA2) (1):
Psat7g048720
